A KEGG organism pathway
Organism: Chryseolinea soli (Prokaryotes > Bacteria > Bacteroidota > Chryseolinea)
Projected from a reference pathway through KEGG orthologs, so not all of it need apply to this organism.

Reaction sequence 1:
1. alpha-D-Glucose => alpha-D-Glucose 6-phosphate. ATP + alpha-D-Glucose <=> ADP + alpha-D-Glucose 6-phosphate (R01786, EC 2.7.1.2). Catalysed by glucokinase: D4L85_19130, D4L85_19480, D4L85_29210, D4L85_25975, D4L85_31645.
2. alpha-D-Glucose 6-phosphate <=> D-Fructose 6-phosphate (R13199, EC 5.3.1.9). Catalysed by glucose-6-phosphate isomerase: D4L85_25965.
3. D-Fructose 6-phosphate => D-Fructose 1,6-bisphosphate. ATP + D-Fructose 6-phosphate <=> ADP + D-Fructose 1,6-bisphosphate (R00756, EC 2.7.1.11). Catalysed by 6-phosphofructokinase 1: pfkA (D4L85_25970); ATP-dependent phosphofructokinase / diphosphate-dependent phosphofructokinase: D4L85_17895.
4. D-Fructose 1,6-bisphosphate <=> Glycerone phosphate + D-Glyceraldehyde 3-phosphate (R01068, EC 4.1.2.13). Catalysed by fructose-bisphosphate aldolase, class I: D4L85_06520.
5. Glycerone phosphate <=> D-Glyceraldehyde 3-phosphate. D-Glyceraldehyde 3-phosphate <=> Glycerone phosphate (R01015, EC 5.3.1.1). Catalysed by triosephosphate isomerase (TIM): D4L85_09440.
6. D-Glyceraldehyde 3-phosphate <=> 3-Phospho-D-glyceroyl phosphate. D-Glyceraldehyde 3-phosphate + Orthophosphate + NAD+ <=> 3-Phospho-D-glyceroyl phosphate + NADH + H+ (R01061, EC 1.2.1.12). Catalysed by glyceraldehyde 3-phosphate dehydrogenase (phosphorylating): gap (D4L85_27075).
7. 3-Phospho-D-glyceroyl phosphate <=> 3-Phospho-D-glycerate. ATP + 3-Phospho-D-glycerate <=> ADP + 3-Phospho-D-glyceroyl phosphate (R01512, EC 2.7.2.3). Catalysed by phosphoglycerate kinase: D4L85_17875.
8. 3-Phospho-D-glycerate <=> 2-Phospho-D-glycerate. 2-Phospho-D-glycerate <=> 3-Phospho-D-glycerate (R01518, EC 5.4.2.12). Catalysed by 2,3-bisphosphoglycerate-independent phosphoglycerate mutase: D4L85_08835.
9. 2-Phospho-D-glycerate <=> Phosphoenolpyruvate. 2-Phospho-D-glycerate <=> Phosphoenolpyruvate + H2O (R00658, EC 4.2.1.11). Catalysed by enolase 1/2/3: D4L85_06060.
10. Phosphoenolpyruvate => Pyruvate. ATP + Pyruvate <=> ADP + Phosphoenolpyruvate (R00200, EC 2.7.1.40). Catalysed by pyruvate kinase: pyk (D4L85_31250).

Reaction sequence 2:
1. Oxaloacetate => Phosphoenolpyruvate. ATP + Oxaloacetate <=> ADP + Phosphoenolpyruvate + CO2 (R00341, EC 4.1.1.49). Catalysed by phosphoenolpyruvate carboxykinase (ATP): pckA (D4L85_22895).
2. Phosphoenolpyruvate <=> 2-Phospho-D-glycerate. Reaction R00658 (D4L85_06060), as in step 9 of reaction sequence 1.
3. 2-Phospho-D-glycerate <=> 3-Phospho-D-glycerate. Reaction R01518 (D4L85_08835), as in step 8 of reaction sequence 1.
4. 3-Phospho-D-glycerate <=> 3-Phospho-D-glyceroyl phosphate. Reaction R01512 (D4L85_17875), as in step 7 of reaction sequence 1.
5. 3-Phospho-D-glyceroyl phosphate <=> D-Glyceraldehyde 3-phosphate. Reaction R01061 (gap), as in step 6 of reaction sequence 1.
6. D-Glyceraldehyde 3-phosphate <=> Glycerone phosphate. Reaction R01015 (D4L85_09440), as in step 5 of reaction sequence 1.
7. Glycerone phosphate + D-Glyceraldehyde 3-phosphate <=> D-Fructose 1,6-bisphosphate. Reaction R01068 (D4L85_06520), as in step 4 of reaction sequence 1.
8. D-Fructose 1,6-bisphosphate => D-Fructose 6-phosphate. D-Fructose 1,6-bisphosphate + H2O <=> D-Fructose 6-phosphate + Orthophosphate (R00762, EC 3.1.3.11). Catalysed by fructose-1,6-bisphosphatase I: D4L85_14720.

Reaction sequence 3:
1. Pyruvate + Thiamin diphosphate => 2-(alpha-Hydroxyethyl)thiamine diphosphate. Pyruvate + Thiamin diphosphate <=> 2-(alpha-Hydroxyethyl)thiamine diphosphate + CO2 (R00014, EC 1.2.4.1). Catalysed by pyruvate dehydrogenase E1 component subunit alpha: pdhA (D4L85_11950); pyruvate dehydrogenase E1 component subunit beta: D4L85_17655.
2. 2-(alpha-Hydroxyethyl)thiamine diphosphate + Enzyme N6-(lipoyl)lysine <=> [Dihydrolipoyllysine-residue acetyltransferase] S-acetyldihydrolipoyllysine + Thiamin diphosphate (R03270, EC 1.2.4.1). Catalysed by pyruvate dehydrogenase E1 component subunit alpha: pdhA; pyruvate dehydrogenase E1 component subunit beta: D4L85_17655.
3. [Dihydrolipoyllysine-residue acetyltransferase] S-acetyldihydrolipoyllysine <=> Acetyl-CoA + Enzyme N6-(dihydrolipoyl)lysine. Acetyl-CoA + Enzyme N6-(dihydrolipoyl)lysine <=> CoA + [Dihydrolipoyllysine-residue acetyltransferase] S-acetyldihydrolipoyllysine (R02569, EC 2.3.1.12). Catalysed by pyruvate dehydrogenase E2 component (dihydrolipoyllysine-residue acetyltransferase): D4L85_27110.
Alternative to steps 1-3: Pyruvate => Acetyl-CoA. Pyruvate + CoA + NAD+ <=> Acetyl-CoA + CO2 + NADH + H+ (R00209, EC 1.2.1.104). Catalysed by pyruvate dehydrogenase E1 component subunit alpha: pdhA; pyruvate dehydrogenase E1 component subunit beta: D4L85_17655; dihydrolipoyl dehydrogenase: lpdA (D4L85_06475), D4L85_29455, lpdA (D4L85_12290); pyruvate dehydrogenase E2 component (dihydrolipoyllysine-residue acetyltransferase): D4L85_27110.
4. Enzyme N6-(dihydrolipoyl)lysine <=> Enzyme N6-(lipoyl)lysine. Enzyme N6-(dihydrolipoyl)lysine + NAD+ <=> Enzyme N6-(lipoyl)lysine + NADH + H+ (R07618, EC 1.8.1.4). Catalysed by dihydrolipoyl dehydrogenase: lpdA, D4L85_29455.

Further reactions:
alpha-D-Glucose <=> beta-D-Glucose (R01602, EC 5.1.3.3). Catalysed by aldose 1-epimerase: D4L85_00640, D4L85_01420, D4L85_30060.
beta-D-Glucose => beta-D-Glucose 6-phosphate. ATP + beta-D-Glucose <=> ADP + beta-D-Glucose 6-phosphate (R01600, EC 2.7.1.2). Catalysed by glucokinase: D4L85_19130, D4L85_19480, D4L85_29210, D4L85_25975, D4L85_31645.
alpha-D-Glucose 6-phosphate <=> beta-D-Glucose 6-phosphate (R02739, EC 5.3.1.9). Catalysed by glucose-6-phosphate isomerase: D4L85_25965.
alpha-D-Glucose 6-phosphate <=> beta-D-Fructose 6-phosphate (R02740, EC 5.3.1.9). Catalysed by glucose-6-phosphate isomerase: D4L85_25965.
D-Fructose 6-phosphate <=> D-Fructose 1,6-bisphosphate. Diphosphate + D-Fructose 6-phosphate <=> Orthophosphate + D-Fructose 1,6-bisphosphate (R00764, EC 2.7.1.90). Catalysed by ATP-dependent phosphofructokinase / diphosphate-dependent phosphofructokinase: D4L85_17895.
D-Glyceraldehyde 3-phosphate => 3-Phospho-D-glycerate. D-Glyceraldehyde 3-phosphate + NADP+ + H2O <=> 3-Phospho-D-glycerate + NADPH + H+ (R01058, EC 1.2.1.9). Catalysed by glyceraldehyde-3-phosphate dehydrogenase (NADP+): D4L85_11660.
Acetate => Acetyl-CoA. ATP + Acetate + CoA <=> AMP + Diphosphate + Acetyl-CoA (R00235, EC 6.2.1.1). Catalysed by acetyl-CoA synthetase: acs (D4L85_11530).
Acetaldehyde <=> Acetate. Acetaldehyde + NAD+ + H2O <=> Acetate + NADH + H+ (R00710, EC 1.2.1.3). Catalysed by aldehyde dehydrogenase (NAD+): D4L85_07705, D4L85_31480.
Ethanol <=> Acetaldehyde. Ethanol + NADP+ <=> Acetaldehyde + NADPH + H+ (R00746, EC 1.1.1.2). Catalysed by alcohol dehydrogenase (NADP+): D4L85_22205.
Ethanol <=> Acetaldehyde. Ethanol + NAD+ <=> Acetaldehyde + NADH + H+ (R00754, EC 1.1.1.1). Catalysed by alcohol dehydrogenase, propanol-preferring: D4L85_24040.
D-Glucose 1-phosphate => alpha-D-Glucose. D-Glucose 1-phosphate + H2O <=> alpha-D-Glucose + Orthophosphate (R00947, EC 3.1.3.10). Catalysed by glucose-1-phosphatase: D4L85_26635.
D-Glucose 1-phosphate <=> alpha-D-Glucose 6-phosphate (R00959, EC 5.4.2.2). Catalysed by phosphoglucomutase: D4L85_20560.

Name of this pathway: Glycolysis / Gluconeogenesis - Chryseolinea soli
KEGG pathway chk00010
Class: Metabolism > Carbohydrate metabolism

Glycolysis is the process of converting glucose into pyruvate and generating small amounts of ATP (energy) and NADH (reducing power). It is a central pathway that produces important precursor metabolites: six-carbon compounds of glucose-6P and fructose-6P and three-carbon compounds of glycerone-P, glyceraldehyde-3P, glycerate-3P, phosphoenolpyruvate, and pyruvate. Acetyl-CoA, another important precursor metabolite, is produced by oxidative decarboxylation of pyruvate. When the enzyme genes of this pathway are examined in completely sequenced genomes, the reaction steps of three-carbon compounds from glycerone-P to pyruvate form a conserved core module, which is found in almost all organisms and which sometimes contains operon structures in bacterial genomes. Gluconeogenesis is a synthesis pathway of glucose from noncarbohydrate precursors. It is essentially a reversal of glycolysis with minor variations of alternative paths.

Modules complete in this genome:
Glycolysis, core module involving three-carbon compounds (M00002)
Gluconeogenesis, oxaloacetate => fructose-6P (M00003)
Glycolysis (Embden-Meyerhof pathway), glucose => pyruvate (M00001)
Pyruvate oxidation, pyruvate => acetyl-CoA (M00307)
